L-methionine biosynthesis via salvage pathway in Sphingomonas trueperi

Class: Amino-acid biosynthesis. Proteins placed by automatic annotation (unreviewed entries).

Sub-pathway: S-methyl-5-thio-alpha-D-ribose 1-phosphate from S-methyl-5'-thioadenosine (phosphorylase route)
Step 1 of 1: S-methyl-5'-thioadenosine phosphorylase (EC 2.4.2.28). Genes: mtnP (GGR89_000230, A0A7X5XVZ2)
  S-methyl-5'-thioadenosine + phosphate = 5-(methylsulfanyl)-alpha-D-ribose 1-phosphate + adenine [RHEA:11852]

Sub-pathway: L-methionine from S-methyl-5-thio-alpha-D-ribose 1-phosphate
Step 1 of 6: S-methyl-5-thioribose-1-phosphate isomerase (EC 5.3.1.23). Genes: mtnA (GGR89_001860, A0A7X6BCG6)
  5-(methylsulfanyl)-alpha-D-ribose 1-phosphate = 5-(methylsulfanyl)-D-ribulose 1-phosphate [RHEA:19989]
  5-deoxy-alpha-D-ribose 1-phosphate = 5-deoxy-D-ribulose 1-phosphate [RHEA:61296]
Step 2 of 6: methylthioribulose 1-phosphate dehydratase (EC 4.2.1.109). Genes: mtnB (GGR89_001863, A0A7X5Y165)
  5-(methylsulfanyl)-D-ribulose 1-phosphate = 5-methylsulfanyl-2,3-dioxopentyl phosphate + H2O [RHEA:15549]
Step 3 of 6: acireductone synthase (EC 3.1.3.77). Genes: mtnC (GGR89_001861, A0A7X6BC04)
  5-methylsulfanyl-2,3-dioxopentyl phosphate + H2O = 1,2-dihydroxy-5-(methylsulfanyl)pent-1-en-3-one + phosphate [RHEA:21700]
Step 5 of 6: acireductone dioxygenase (Ni(2+)-requiring) (EC 1.13.11.53); acireductone dioxygenase (Fe(2+)-requiring) (EC 1.13.11.54). Genes: mtnD (GGR89_001862, A0A7X5Y0K1)
  1,2-dihydroxy-5-(methylsulfanyl)pent-1-en-3-one + O2 = 3-(methylsulfanyl)propanoate + CO + formate + 2 H(+) [RHEA:14161]
  1,2-dihydroxy-5-(methylsulfanyl)pent-1-en-3-one + O2 = 4-methylsulfanyl-2-oxobutanoate + formate + 2 H(+) [RHEA:24504]
